Pathway: ABC transporters - Brucella melitensis bv. 1 16M
KEGG pathway bme02010
Organism: Brucella melitensis bv. 1 16M (Prokaryotes > Bacteria > Alphaproteobacteria > Brucella)
Derived from the reference map by orthology, which does not show that the pathway is active here.
Class: Environmental Information Processing > Membrane transport

The ATP-binding cassette (ABC) transporters form one of the largest known protein families, and are widespread in bacteria, archaea, and eukaryotes. They couple ATP hydrolysis to active transport of a wide variety of substrates such as ions, sugars, lipids, sterols, peptides, proteins, and drugs. The structure of a prokaryotic ABC transporter usually consists of three components; typically two integral membrane proteins each having six transmembrane segments, two peripheral proteins that bind and hydrolyze ATP, and a periplasmic (or lipoprotein) substrate-binding protein. Many of the genes for the three components form operons as in fact observed in many bacterial and archaeal genomes. On the other hand, in a typical eukaryotic ABC transporter, the membrane spanning protein and the ATP-binding protein are fused, forming a multi-domain protein with the membrane-spanning domain (MSD) and the nucleotide-binding domain (NBD).

Interactions and regulation (reference wiring, genes placed by orthology):
Key: -> activation, -| inhibition, => induced expression, =| repressed expression, --- binding, -+- dissociation, ..> indirect effect, -/- lost interaction, ... state change.
Sulfate/Thiosulfate is linked to the complex of BMEI1838 [cysA] + BMEI0675 [cysW]/BMEI1839 [cysW] + BMEI0674 [cysU]/BMEI1840 [cysU] + BMEI0673 [cysP] (relation type not given)
Orthophosphate is linked to the complex of BMEI1986 [pstB] + BMEI1987 [pstA] + BMEI1988 [pstC] + BMEI1989 [pstS] (relation type not given)
Lipopolysaccharide is linked to the complex of BMEI1416 [wzt] + BMEI1415 [wzm] (relation type not given)
Alkanesulfonate is linked to the complex of BMEII0108 [ssuB]/BMEII0961 [ssuB] + BMEII0107 [ssuC]/BMEII0962 [ssuC] + BMEII0109 [ssuA]/BMEII0963 [ssuA] (relation type not given)
4-Amino-5-hydroxymethyl-2-methylpyrimidine/N-Formyl-4-amino-5-aminomethyl-2-methylpyrimidine is linked to the complex of BMEI1739 [thiX] + BMEI1737 [thiY] (relation type not given)
Thiamine is linked to the complex of BMEI0283 [thiQ] + BMEI0284 [thiP] + BMEI0285 [thiB] (relation type not given)
Fe3+ is linked to the complex of BMEII0567 [afuC]/BMEII0583 [afuC] + BMEII0566 [afuB]/BMEII0585 [afuB] + BMEII0565 [afuA]/BMEII0584 [afuA] (relation type not given)
Molybdate is linked to the complex of BMEII0003 [modC] + BMEII0004 [modB] + BMEII0005 [modA] (relation type not given)
L-Cystine is linked to the complex of BMEII0599 [tcyC] + BMEII0600 [tcyB] + BMEII0601 [tcyA] (relation type not given)
L-Amino acid is linked to the complex of BMEI1208 [aapP]/BMEI0108 [aapP] + BMEI1209 [aapM] + BMEI1210 [aapQ] + BMEI1211 [aapJ]/BMEII0349 [aapJ] (relation type not given)
Lipoprotein is linked to the complex of BMEI1138 [lolD] + BMEI1139 [lolC_E_F] (relation type not given)
Mannopine is linked to the complex of BMEII0195 [attB] + BMEII0193 [attA1] + BMEII0196 [attC] + BMEII0194 [attA2] (relation type not given)
Putrescine is linked to the complex of BMEI0414 [potI] + BMEI0412 [potG] + BMEI0411 [potF] + BMEI0413 [potH] (relation type not given)
Lipopolysaccharide is linked to the complex of BMEI1790 [lptB] + BMEI1263 [lptG] + BMEI1262 [lptF] (relation type not given)
Heme is linked to the complex of BMEI1853 [ccmA] + BMEI1852 [ccmB] + BMEI1851 [ccmC] (relation type not given)
Maltose/Maltodextrin is linked to BMEII0750 [malK] group (BMEII0750 [malK], BMEII0941 [malK], BMEII0940 [malK], BMEII0593 [msmX], BMEI1713 [msmX], BMEII0112 [msmX], BMEII0544 [msmX]) (relation type not given)
Betaine/Choline/L-Proline is linked to the complex of BMEII0548 [proV]/BMEI0439 [proV] + BMEII0549 [proW]/BMEI0440 [proW] + BMEII0550 [proX]/BMEI0441 [proX] (relation type not given)
Betaine/Choline/L-Proline is linked to the complex of BMEI1727 [opuA] + BMEI1726 [opuBD]/BMEI1728 [opuBD] + BMEI1725 [opuC] (relation type not given)
Galactose oligosaccharide/Cyclomaltodextrin/Maltodextrin is linked to BMEII0750 [malK] group (relation type not given)
L-Valine/L-Leucine/L-Isoleucine is linked to the complex of BMEII0873 [livF] group (BMEII0873 [livF], BMEI0261 [livF], BMEII0342 [livF], BMEII0098 [livF], BMEII0628 [livF], BMEII0119 [livF], BMEII0065 [livF]) + BMEII0874 [livG] group (BMEII0874 [livG], BMEII0120 [livG], BMEII0343 [livG], BMEII0629 [livG], BMEII0099 [livG], BMEII0100 [livG], BMEI0260 [livG], BMEII0066 [livG]) + BMEI0259 [livM] group (BMEII0874 [livG], BMEI0259 [livM], BMEII0340 [livM], BMEII0631 [livM], BMEII0067 [livM], BMEII0120 [livG], BMEII0101 [livM], BMEII0630 [livM]) + BMEI0258 [livH] group (BMEI0258 [livH], BMEII0341 [livH], BMEII0632 [livH], BMEII0068 [livH], BMEII0102 [livH], BMEII0121 [livH], BMEII0874 [livG]) + BMEI0708 [livK] group (BMEI0708 [livK], BMEII0868 [livK], BMEI0263 [livK], BMEII0344 [livK], BMEII0875 [livK], BMEI1930 [livK], BMEII0069 [livK], BMEII0122 [livK], BMEII0103 [livK], BMEI0265 [livK], BMEI0264 [livK], BMEII0633 [livK]) (relation type not given)
Melibiose/Raffinose/Isomaltotriose is linked to the complex of BMEII0593 [msmX] group (BMEII0593 [msmX], BMEI1713 [msmX], BMEII0112 [msmX], BMEII0544 [msmX]) + BMEII0752 [msmG] + BMEII0753 [msmF] + BMEII0754 [msmE] (relation type not given)
Mannitol/D-Sorbitol is linked to BMEII0750 [malK] group (relation type not given)
D-Methionine is linked to the complex of BMEII0337 [metN] + BMEII0336 [metI] + BMEI1954 [metQ]/BMEII0338 [metQ] (relation type not given)
Sucrose/Maltose/alpha,alpha-Trehalose is linked to BMEII0593 [msmX] group (relation type not given)
Oligopeptide is linked to the complex of BMEII0738 [oppF] + BMEII0737 [oppC] + BMEII0736 [oppB] + BMEII0735 [oppA]/BMEII0734 [oppA] (relation type not given)
Dipeptide/Heme/5-Aminolevulinate is linked to the complex of BMEI0438 [dppF] + BMEI0437 [dppD] + BMEI0436 [dppC] + BMEI0435 [dppB] + BMEI0434 [dppA]/BMEI0433 [dppA] (relation type not given)
alpha,alpha-Trehalose/Maltose is linked to the complex of BMEII0750 [malK]/BMEII0941 [malK]/BMEII0940 [malK] + BMEII0942 [thuG] + BMEII0943 [thuF]/BMEII0944 [thuF] + BMEII0945 [thuE] (relation type not given)
Nickel(2+) is linked to the complex of BMEII0491 [nikE] + BMEII0490 [nikD] + BMEII0489 [nikC] + BMEII0488 [nikB] + BMEII0487 [nikA] (relation type not given)
Cellobiose is linked to BMEII0593 [msmX] group (relation type not given)
alpha-1,5-L-Arabinobiose/alpha-1,5-L-Arabinotriose/alpha-1,5-L-Arabinotetraose is linked to BMEII0593 [msmX] group (relation type not given)
Chitobiose is linked to BMEII0593 [msmX] group (relation type not given)
Phospholipid is linked to the complex of BMEI0964 [mlaF] + BMEI0965 [mlaE] + BMEI0963 [mlaD] (relation type not given)
D-Glucose/D-Mannose is linked to the complex of BMEII0593 [msmX] group + BMEII0592 [gtsC] + BMEII0591 [gtsB] + BMEII0590 [gtsA] (relation type not given)
Adenosine/Inosine/Uridine is linked to the complex of BMEII0702 [bmpA]/BMEII0083 [bmpA]/BMEII0084 [bmpA] + BMEII0087 [nupC]/BMEII0701 [nupC] + BMEII0085 [nupA]/BMEII0698 [nupA] + BMEII0086 [nupB]/BMEII0699 [nupB] (relation type not given)
Zinc cation is linked to the complex of BMEII0177 [znuC] + BMEII0176 [znuB] + BMEII0178 [znuA] (relation type not given)
D-Xylose is linked to the complex of BMEII0145 [xylG]/BMEII0982 [xylG] + BMEII0144 [xylH]/BMEII0981 [xylH] + BMEII0146 [xylF]/BMEII0983 [xylF] (relation type not given)
AI-2/D-Ribose/D-Xylose is linked to the complex of BMEI1392 [rbsA]/BMEII0300 [rbsA] + BMEI1391 [rbsC]/BMEII0302 [rbsC]/BMEII0301 [rbsC] + BMEI1390 [rbsB] (relation type not given)
Cobalt ion is linked to the complex of BMEI0637 [cbiQ] + BMEI0640 [cbiM]/BMEI0639 [cbiM] + BMEI0636 [cbiO]/BMEI0635 [cbiO] (relation type not given)
Nickel is linked to the complex of BMEI0637 [cbiQ] + BMEI0640 [cbiM]/BMEI0639 [cbiM] + BMEI0636 [cbiO]/BMEI0635 [cbiO] + BMEI0641 [cbiK] (relation type not given)
Biotin is linked to BMEI0319 [bioY]/BMEI1431 [bioY] (relation type not given)
Erythritol is linked to the complex of BMEII0432 [eryE] + BMEII0433 [eryF] + BMEII0435 [eryG] (relation type not given)
Xylitol is linked to the complex of BMEI0391 [xltA] + BMEI0392 [xltB] + BMEI0393 [xltC] (relation type not given)
Biotin is linked to BMEI0319 [bioY]/BMEI1431 [bioY] (relation type not given)
sn-Glycerol 3-phosphate is linked to the complex of BMEII0621 [ugpC] + BMEII0622 [ugpE] + BMEII0624 [ugpA] + BMEII0625 [ugpB] (relation type not given)

Genes:
BMEI0673: thiosulfate-binding protein precursor [K02048]
BMEI1841: sulfate-binding protein precursor [K23163]
BMEI0674: sulfate transport system permease protein cyst [K02046]
BMEI1840: sulfate transport system permease protein cyst [K02046]
BMEI0675: sulfate transport system permease protein cysw [K02047]
BMEI1839: sulfate transport system permease protein cysw [K02047]
BMEI1838: sulfate transport ATP-binding protein cysa [K02045; EC 7.3.2.3]
BMEII0109: aliphatic sulfonates-binding lipoprotein [K15553]
BMEII0963: taurine-binding periplasmic protein precursor [K15553]
BMEII0107: taurine transport system permease protein tauc [K15554]
BMEII0962: taurine transport permease protein tauc [K15554]
BMEII0108: taurine transport ATP-binding protein taub [K15555; EC 7.6.2.14]
BMEII0961: taurine transport ATP-binding protein taub [K15555; EC 7.6.2.14]
BMEI1737: thiamine-binding protein [K15598]
BMEI1739: thiamine transport system permease protein thip [K15599]
BMEII0005: molybdate-binding periplasmic protein [K02020]
BMEII0004: molybdenum transport system permease protein modb [K02018]
BMEII0003: molybdenum transport ATP-binding protein modc [K02017; EC 7.3.2.5]
BMEII0565: iron(iii)-binding periplasmic protein precursor [K02012]
BMEII0584: iron(iii)-binding periplasmic protein precursor [K02012]
BMEII0566: iron(iii)-transport system permease protein sfub [K02011]
BMEII0585: iron(iii)-transport system permease protein sfub [K02011]
BMEII0567: iron(iii)-transport ATP-binding protein sfuc [K02010; EC 7.2.2.7]
BMEII0583: iron(iii)-transport ATP-binding protein sfuc [K02010; EC 7.2.2.7]
BMEI0285: thiamine-binding periplasmic protein precursor [K02064]
BMEI0284: thiamine transport system permease protein thip [K02063]
BMEI0283: thiamine transport ATP-binding protein thiq [K02062; EC 7.6.2.15]
BMEI0411: putrescine-binding periplasmic protein [K11073]
BMEI0414: putrescine transport system permease protein poti [K11074]
BMEI0413: putrescine transport system permease protein poth [K11075]
BMEI0412: putrescine transport ATP-binding protein potg [K11076; EC 7.6.2.16]
BMEII0196: spermidine/putrescine-binding periplasmic protein [K11077]
BMEII0195: spermidine/putrescine transport system permease protein potc [K11078]
BMEII0194: spermidine/putrescine transport system permease protein potb [K11079]
BMEII0193: spermidine/putrescine transport ATP-binding protein pota [K11080]
BMEII0550: glycine betaine/l-proline-binding protein prox [K02002]
BMEI0441: glycine betaine/l-proline-binding protein prox [K02002]
BMEII0549: glycine betaine/l-proline transport system permease protein prow [K02001]
BMEI0440: glycine betaine/l-proline transport system permease protein prow [K02001]
BMEII0548: glycine betaine/l-proline transport ATP-binding protein prov [K02000; EC 7.6.2.9]
BMEI0439: glycine betaine/l-proline transport ATP-binding protein prov [K02000; EC 7.6.2.9]
BMEI1725: glycine betaine-binding protein precursor [K05845]
BMEI1726: glycine betaine/l-proline transport system permease protein prow [K05846]
BMEI1728: glycine betaine/l-proline transport system permease protein prow [K05846]
BMEI1727: glycine betaine/l-proline transport ATP-binding protein prov [K05847; EC 7.6.2.9]
BMEII0750: maltose/maltodextrin transport ATP-binding protein malk [K10111; EC 7.5.2.-]
BMEII0941: maltose/maltodextrin transport ATP-binding protein malk [K10111; EC 7.5.2.-]
BMEII0940: maltose/maltodextrin transport ATP-binding protein malk [K10111; EC 7.5.2.-]
BMEII0593: glucose ABC transporter atpase [K10112; EC 7.5.2.-]
BMEI1713: maltose/maltodextrin transport ATP-binding protein malk [K10112; EC 7.5.2.-]
BMEII0112: sn-glycerol-3-phosphate transport ATP-binding protein ugpc [K10112; EC 7.5.2.-]
BMEII0544: sn-glycerol-3-phosphate transport ATP-binding protein ugpc [K10112; EC 7.5.2.-]
BMEII0754: sugar-binding protein [K10117]
BMEII0753: sorbitol/mannitol transport inner membrane protein [K10118]
BMEII0752: maltose transport system permease protein malg [K10119]
BMEII0945: maltose-binding periplasmic protein [K10236]
BMEII0943: maltose transport system permease protein malf [K10237]
BMEII0944: maltose transport system permease protein malf [K10237]
BMEII0942: maltose transport system permease protein malg [K10238]
BMEII0360: multiple sugar-binding periplasmic receptor chve precursor [K10546]
BMEII0362: xylose transport system permease protein xylh [K10547]
BMEII0361: sugar transport ATP-binding protein [K10548; EC 7.5.2.-]
BMEI0963: toluene tolerance protein ttg2c [K02067]
BMEI0965: toluene tolerance protein ttg2b [K02066]
BMEI0964: abc transporter ATP-binding protein [K02065]
BMEII0702: ABC transporter periplasmic binding protein [K07335]
BMEII0083: basic membrane protein a precursor [K07335]
BMEII0084: basic membrane protein a precursor [K07335]
BMEII0086: galactoside transport system permease protein mglc [K23535]
BMEII0699: galactoside transport system permease protein mglc [K23535]
BMEII0087: sugar ABC transporter, permease protein [K23536]
BMEII0701: ribose transport system permease protein rbsc [K23536]
BMEII0085: galactoside transport ATP-binding protein mgla [K23537]
BMEII0698: sugar transport ATP-binding protein [K23537]
BMEII0590: sugar-binding protein [K17315]
BMEII0591: sugar transport system permease protein [K17316]
BMEII0592: sugar transport system permease protein [K17317]
BMEI1390: d-ribose-binding periplasmic protein precursor [K10439]
BMEI1391: ribose transport system permease protein rbsc [K10440]
BMEII0302: ribose transport system permease protein rbsc [K10440]
BMEII0301: ribose transport system permease protein rbsc [K10440]
BMEI1392: ribose transport ATP-binding protein rbsa [K10441; EC 7.5.2.7]
BMEII0300: ribose transport ATP-binding protein rbsa [K10441; EC 7.5.2.7]
BMEII0146: d-xylose-binding periplasmic protein precursor [K10543]
BMEII0983: d-galactose-binding periplasmic protein precursor [K10543]
BMEII0144: xylose transport system permease protein xylh [K10544]
BMEII0981: xylose transport system permease protein xylh [K10544]
BMEII0145: d-xylose transport ATP-binding protein xylg [K10545; EC 7.5.2.10]
BMEII0982: galactoside transport ATP-binding protein mgla [K10545; EC 7.5.2.10]
BMEII0435: d-ribose-binding periplasmic protein precursor [K17202]
BMEII0433: ribose transport system permease protein rbsc [K17203]
BMEII0432: ribose transport ATP-binding protein rbsa [K17204]
BMEI0393: d-ribose-binding periplasmic protein precursor [K17205]
BMEI0392: ribose transport system permease protein rbsc [K17206]
BMEI0391: sugar transport ATP-binding protein [K17207]
BMEII0625: glycerol-3-phosphate-binding periplasmic protein precursor [K05813]
BMEII0624: sn-glycerol-3-phosphate transport system permease protein ugpa [K05814]
BMEII0622: sn-glycerol-3-phosphate transport system permease protein ugpe [K05815]
BMEII0621: sn-glycerol-3-phosphate transport ATP-binding protein ugpc [K05816; EC 7.6.2.10]
BMEI1989: phosphate-binding periplasmic protein [K02040]
BMEI1988: phosphate transport system permease protein pstc [K02037]
BMEI1987: phosphate transport system permease protein psta [K02038]
BMEI1986: phosphate transport ATP-binding protein pstb [K02036; EC 7.3.2.1]
BMEI1211: general l-amino acid-binding periplasmic protein aapj precursor [K09969]
BMEII0349: general l-amino acid-binding periplasmic protein aapj precursor [K09969]
BMEI1210: general l-amino acid transport system permease protein aapq [K09970]
BMEI1209: general l-amino acid transport system permease protein aapm [K09971]
BMEI1208: general l-amino acid transport ATP-binding protein aapp [K09972; EC 7.4.2.1]
BMEI0108: asparagine transport ATP-binding protein [K09972; EC 7.4.2.1]
BMEII0601: cystine-binding periplasmic protein precursor [K02424]
BMEII0600: cystine transport system permease protein [K10009]
BMEII0599: cystine transport ATP-binding protein [K10010; EC 7.4.2.1]
BMEI0708: leucine-, isoleucine-, valine-, threonine-, and alanine-binding protein precursor [K01999]
BMEII0868: leucine-specific binding protein precursor [K01999]
BMEI0263: leucine-, isoleucine-, valine-, threonine-, and alanine-binding protein precursor [K01999]
BMEII0344: branched-chain amino acid ABC transporter, periplasmic amino acid-binding protein [K01999]
BMEII0875: leucine-specific binding protein precursor [K01999]
BMEI1930: leucine-, isoleucine-, valine-, threonine-, and alanine-binding protein precursor [K01999]
BMEII0069: leucine-, isoleucine-, valine-, threonine-, and alanine-binding protein precursor [K01999]
BMEII0122: leucine-, isoleucine-, valine-, threonine-, and alanine-binding protein precursor [K01999]
BMEII0103: leu/ile/val-binding protein precursor [K01999]
BMEI0265: leucine-, isoleucine-, valine-, threonine-, and alanine-binding protein precursor [K01999]
BMEI0264: leucine-, isoleucine-, valine-, threonine-, and alanine-binding protein precursor [K01999]
BMEII0633: leucine-, isoleucine-, valine-, threonine-, and alanine-binding protein precursor [K01999]
BMEI0258: high-affinity branched-chain amino acid transport system permease protein livh [K01997]
BMEII0341: high-affinity branched-chain amino acid transport system permease protein livh [K01997]
BMEII0632: high-affinity branched-chain amino acid transport system permease protein livh [K01997]
BMEII0068: high-affinity branched-chain amino acid transport system permease protein livh [K01997]
BMEII0102: high-affinity branched-chain amino acid transport system permease protein livh [K01997]
BMEII0121: high-affinity branched-chain amino acid transport system permease protein livh [K01997]
BMEII0874: high-affinity branched-chain amino acid transport system permease protein livh / high-affinity branched-chain amino acid transport ATP-binding protein livg [K01995, K01997, K01998]
BMEI0259: high-affinity branched-chain amino acid transport system permease protein livm [K01998]
BMEII0340: high-affinity branched-chain amino acid transport system permease protein livm [K01998]
BMEII0631: high-affinity branched-chain amino acid transport system permease protein livm [K01998]
BMEII0067: high-affinity branched-chain amino acid transport system permease protein livm [K01998]
BMEII0120: high-affinity branched-chain amino acid transport system permease protein livm / high-affinity branched-chain amino acid transport ATP-binding protein livg [K01995, K01998]
BMEII0101: high-affinity branched-chain amino acid transport system permease protein livm [K01998]
BMEII0630: high-affinity branched-chain amino acid transport ATP-binding protein livg [K01998]
BMEII0343: high-affinity branched-chain amino acid transport ATP-binding protein livg [K01995]
BMEII0629: high-affinity branched-chain amino acid transport ATP-binding protein livg [K01995]
BMEII0099: high-affinity branched-chain amino acid transport ATP-binding protein livg [K01995]
BMEII0100: high-affinity branched-chain amino acid transport ATP-binding protein livg [K01995]
BMEI0260: high-affinity branched-chain amino acid transport ATP-binding protein braf [K01995]
BMEII0066: high-affinity branched-chain amino acid transport ATP-binding protein livg [K01995]
BMEII0873: high-affinity branched-chain amino acid transport ATP-binding protein livf [K01996]
BMEI0261: high-affinity branched-chain amino acid transport ATP-binding protein brag [K01996]
BMEII0342: high-affinity branched-chain amino acid transport ATP-binding protein livf [K01996]
BMEII0098: high-affinity branched-chain amino acid transport ATP-binding protein livf [K01996]
BMEII0628: high-affinity branched-chain amino acid transport ATP-binding protein livf [K01996]
BMEII0119: high-affinity branched-chain amino acid transport ATP-binding protein livf [K01996]
BMEII0065: high-affinity branched-chain amino acid transport ATP-binding protein livf [K01996]
BMEI1954: abc transporter substrate binding protein [K02073]
BMEII0338: ABC transporter substrate binding protein [K02073]
BMEII0336: ABC transporter permease protein [K02072]
BMEII0337: ABC transporter ATP-binding protein [K02071]
BMEII0735: periplasmic oligopeptide-binding protein precursor [K15580]
BMEII0734: periplasmic oligopeptide-binding protein precursor [K15580]
BMEII0736: oligopeptide transport system permease protein oppb [K15581]
BMEII0737: oligopeptide transport system permease protein oppc [K15582]
BMEII0738: oligopeptide transport ATP-binding protein oppd [K10823, K15583]
BMEI0434: periplasmic dipeptide transport protein precursor [K12368]
BMEI0433: periplasmic dipeptide transport protein precursor [K12368]
BMEI0435: dipeptide transport system permease protein dppb [K12369]
BMEI0436: dipeptide transport system permease protein dppc [K12370]
BMEI0437: dipeptide transport ATP-binding protein dppd [K12371]
BMEI0438: dipeptide transport ATP-binding protein dppf [K12372]
BMEII0487: nickel-binding periplasmic protein precursor [K15584]
BMEII0488: nickel transport system permease protein nikb [K15585]
BMEII0489: nickel transport system permease protein nikc [K15586]
BMEII0490: nickel transport ATP-binding protein nikd [K15587; EC 7.2.2.11]
BMEII0491: nickel transport ATP-binding protein nike [K10824; EC 7.2.2.11]
BMEI1935: oligopeptide-binding protein appa precursor [K13893]
BMEI1934: periplasmic oligopeptide-binding protein precursor [K13893]
BMEI1936: oligopeptide transport system permease protein oppb [K13894]
BMEI1937: oligopeptide transport system permease protein oppc [K13895]
BMEI1938: oligopeptide transport ATP-binding protein oppd [K13896]
BMEII0178: high-affinity zinc uptake system protein znua [K09815]
BMEII0176: high-affinity zinc uptake system membrane protein znub [K09816]
BMEII0177: high-affinity zinc uptake system ATP-binding protein znuc [K09817; EC 7.2.2.20]
BMEI0640: cbim protein [K02007]
BMEI0639: cbim protein [K02007]
BMEI0637: cobalt transport protein cbiq [K02008]
BMEI0636: cobalt transport ATP-binding protein cbio [K02006]
BMEI0635: cobalt transport ATP-binding protein cbio [K02006]
BMEI0641: hypothetical protein [K10094]
BMEI0638: hypothetical protein [K16915]
BMEI0319: bioy protein [K03523]
BMEI1431: bioy protein [K03523]
BMEI1415: o-antigen export system permease protein rfbd [K09690]
BMEI1416: o-antigen export system ATP-binding protein rfbb [K09691; EC 7.5.2.14]
BMEI1139: lipoprotein releasing system transmembrane protein lole [K09808]
BMEI1138: lipoprotein releasing system ATP-binding protein lold [K09810; EC 7.6.2.-]
BMEI1850: heme exporter protein d [K02196]
BMEI1851: heme exporter protein c [K02195]
BMEI1852: heme exporter protein b [K02194]
BMEI1853: heme exporter protein a [K02193; EC 7.6.2.5]
BMEI1262: hypothetical membrane spanning protein [K07091]
BMEI1263: putative permeases [K11720]
BMEI1790: abc transporter ATP-binding protein [K06861; EC 7.5.2.5]
BMEII0970: membrane protein nosy precursor [K19341]
BMEII0971: copper transport ATP-binding protein nosf [K19340]
BMEI0073: cell division protein ftsx [K09811]
BMEI0072: cell division ATP-binding protein ftse [K09812]
BMEII0250: ABC transporter ATP-binding protein [K11085; EC 7.5.2.6]
BMEI1492: heavy metal tolerance protein precursor [K24821]
BMEI0472: abc transporter ATP-binding protein [K18893]
BMEI0471: abc transporter ATP-binding protein [K18893]
BMEII0761: transport ATP-binding protein cydc [K16012]
BMEII0762: transport ATP-binding protein cydd [K16013]
BMEI0360: abc transporter ATP-binding protein / abc transporter permease protein [K05685; EC 7.6.2.-]
BMEI0361: abc transporter ATP-binding protein / abc transporter permease protein [K05685; EC 7.6.2.-]
BMEI0520: abc transporter ATP-binding protein [K02471]

Compounds on the reference map, across all species:
Orthophosphate; L-Glutamate; D-Glucose; Heme; Manganese; Glycine; Zinc cation; L-Alanine; L-Lysine; L-Aspartate; Glutathione; Sulfate; L-Arginine; L-Glutamine; L-Serine; Copper; L-Ornithine; L-Phenylalanine; Urea; Nitrite; Sucrose; sn-Glycerol 3-phosphate; D-Fructose; Oligopeptide; Dipeptide; Choline; Glycerol; Biotin; D-Ribose; L-Leucine; Putrescine; L-Histidine; myo-Inositol; N-Acetyl-D-glucosamine; L-Proline; L-Amino acid; D-Mannose; Cobalt ion; D-Xylose; L-Valine; Cellobiose; L-Threonine; Maltose; Adenosine; Lactose; Nitrate; Taurine; Riboflavin; L-Arabinose; HCO3-; Nickel; Inosine; Uridine; Spermidine; Thiosulfate; Deoxyguanosine; D-Galacturonate; Lipopolysaccharide; Thiamine; Xylitol; Guanosine; Mannitol; L-Isoleucine; 5-Aminolevulinate; Pectate; Cytidine; Carnitine; L-Cystine; Raffinose; Erythritol; Deoxyuridine; Deoxyadenosine; Betaine; D-Sorbitol; D-Methionine; Phospholipid; Deoxycytidine; Choline sulfate; Cyclomaltodextrin; alpha,alpha-Trehalose; Orthophosphoric monoester; Hydroxyproline; Inositol 1-phosphate; 4-Trimethylammoniobutanoate; 4-Amino-5-hydroxymethyl-2-methylpyrimidine; Sodium cation; Cyanate; D-Allose; Phthalate; Xylobiose; Bacitracin; Chitobiose; Nopaline; D-Rhamnose; Xanthosine; Lipoprotein; Maltotriose; Maltodextrin; Oleandomycin; Isomaltotriose; Digalacturonate; 2-Aminoethylphosphonate; Galactose oligosaccharide; Methyl beta-D-galactoside; (E)-4-(Trimethylammonio)but-2-enoate; Octopine; Ciprofloxacin; Melibiose; Deoxyinosine; Vitamin B12; Fe(III)hydroxamate; Fe(III)dicitrate; Fe-enterobactin; Molybdate; Norfloxacin; Capsular polysaccharide; Lipo-oligosaccharide; Teichoic acid; Hemine; Sparfloxacin; Moxifloxacin; Polymyxin B; Colistin sulfate; Fe2+; Fe3+; Alkanesulfonate; Coelichelin; AI-2; Mannopine; Nickel(2+); N-Formyl-4-amino-5-aminomethyl-2-methylpyrimidine; alpha-1,5-L-Arabinobiose; alpha-1,5-L-Arabinotriose; alpha-1,5-L-Arabinotetraose; Aldotetraouronic acid; Tungstate; D-Galactofuranose; S-Methyl-L-cysteine; Maltotetraose
